# External stimuli response > salinity > SOS (Salt Overly Sensitive) signalling pathway > SOS3-SOS2 signalling > protein kinase (SOS2)

Organism: Spirodela polyrhiza
Source: MapMan bin assignment (MapMan store resource 545)

Genes assigned to this bin (2):
- spipo0g0024000
- spipo27g0021300

Identifier: 26.6.1.1.2
Parent bin: External stimuli response > salinity > SOS (Salt Overly Sensitive) signalling pathway > SOS3-SOS2 signalling
